L-threonine biosynthesis in Micromonospora halophytica

Class: Amino-acid biosynthesis. Proteins placed by automatic annotation (unreviewed entries).

Sub-pathway: L-threonine from L-aspartate
Step 1 of 5: aspartate kinase (EC 2.7.2.4). Genes: GA0070560_11050 (A0A1C5ICK0)
  L-aspartate + ATP = 4-phospho-L-aspartate + ADP [RHEA:23776]
Step 2 of 5: aspartate-semialdehyde dehydrogenase (EC 1.2.1.11). Genes: asd (GA0070560_11051, A0A1C5ICB7), asd (GA0070560_1215, A0A1C5J441)
  L-aspartate 4-semialdehyde + phosphate + NADP(+) = 4-phospho-L-aspartate + NADPH + H(+) [RHEA:24284]
Step 3 of 5: homoserine dehydrogenase (EC 1.1.1.3). Genes: GA0070560_10141 (A0A1C5GJ78)
  L-homoserine + NAD(+) = L-aspartate 4-semialdehyde + NADH + H(+) [RHEA:15757]
  L-homoserine + NADP(+) = L-aspartate 4-semialdehyde + NADPH + H(+) [RHEA:15761]
Step 4 of 5: homoserine kinase (EC 2.7.1.39). Genes: thrB (GA0070560_10136, A0A1C5GJ29)
  L-homoserine + ATP = O-phospho-L-homoserine + ADP + H(+) [RHEA:13985]
Step 5 of 5: threonine synthase (EC 4.2.3.1). Genes: GA0070560_10140 (A0A1C5GL44)
  O-phospho-L-homoserine + H2O = L-threonine + phosphate [RHEA:10840]
